Reactions with no subsystem in Bifidobacterium adolescentis ERR1022320
Subsystem of AGORA2 Bifidobacterium adolescentis ERR1022320, a genome-scale metabolic model of Bifidobacterium adolescentis ERR1022320, version 2.01. It holds 3 reactions and 6 genes.

1. ATP synthase (four protons for one ATP) (ATPS4), EC 3.6.3.14
   ADP [cytosol] + 4 H+ [extracellular space] + phosphate [cytosol] -> ATP [cytosol] + H2O [cytosol] + 3 H+ [cytosol]
   Genes: unknown gene and ERR1022320.contigs.RAST.CDS.498 and unknown gene and ERR1022320.contigs.RAST.CDS.496 and unknown genes and ERR1022320.contigs.RAST.CDS.497 and ERR1022320.contigs.RAST.CDS.494 and ERR1022320.contigs.RAST.CDS.495

2. ferredoxin oxidoreductase (FRDOr), EC 1.18.1.2
   Reduced ferredoxin + NADP+ <-> Oxidized ferredoxin + H+ + NADPH  (cytosol)
   Genes: ERR1022320.contigs.RAST.CDS.1889

3. bio1
   0.0030965 10-Formyltetrahydrofolate + 0.0030965 2-Demethylmenaquinone 8 + 0.0030965 5-Methyltetrahydrofolate + 0.0030965 acyl carrier protein + 0.025011 Peptidoglycan polymer (n subunits) + 0.0030965 Adenosylcobalamin + 0.42793 L-alanine + 0.0030965 S-Adenosyl-L-methionine + 0.2467 L-arginine + 0.20083 L-asparagine + 0.20083 L-aspartate + 40.1102 ATP + 0.0030965 calcium(2+) + 0.0030965 Chloride + 0.010648 cardiolipin (tetraoctadecanoyl, n-C18:0) + 0.010648 cardiolipin (14-methyl-hexadecanoyl, anteiso-C17) + 0.010648 cardiolipin (15-methyl-hexadecanoyl, iso-C17) + 0.0030965 CoA + 0.0030965 Co2+ + 0.084104 CTP + 0.0030965 Cu2+ + 0.076147 L-cysteine + 0.013019 dATP + 0.019019 dCTP + 0.019019 dGTP + DNA replication + 0.013019 dTTP + 0.0030965 FAD + 0.0030965 Fe2+ + 0.0030965 Fe3+ + 0.21909 L-glutamine + 0.21909 L-glutamate + 0.50987 Glycine + 0.001806 glycerol teichoic acid (n=45), linked, unsubstituted + 0.001806 glycerol teichoic acid (n=45), linked, D-ala substituted + 0.001806 glycerol teichoic acid (n=45), linked, glucose substituted + 0.0030965 Reduced glutathione + 0.13541 GTP + 35.5403 H2O + 0.079264 L-histidine + 0.2418 L-isoleucine + 0.0030965 potassium + 0.37539 L-leucine + 0.28544 L-lysine + 0.1278 L-methionine + 0.0030965 magnesium + 0.0030965 Mn2+ + 0.0030965 Menaquinone 8 + 0.0030965 NAD+ + 0.0030965 NADP+ + 0.010648 phosphatidylethanolamine (dioctadecanoyl, n-C18:0) + 0.010648 Phosphatidylethanolamine (14-methyl-hexadecanoyl, anteiso-C17) + 0.010648 Phosphatidylethanolamine (15-methyl-hexadecanoyl, iso-C17) + 0.010648 Phosphatidylglycerol (dioctadecanoyl, n-C18:0) + 0.010648 Phosphatidylglycerol (14-methyl-hexadecanoyl, anteiso-C17) + 0.010648 Phosphatidylglycerol (15-methyl-hexadecanoyl, iso-C17) + 0.15452 L-phenylalanine + 0.0030965 Protoheme + 0.18435 L-proline + Protein biosynthesis + 0.0030965 Putrescine + 0.0030965 Pyridoxal 5-phosphate + 0.0030965 Ubiquinone-8 + 0.0030965 Riboflavin + RNA transcription + 0.17946 L-serine + 0.0030965 Siroheme + 0.0030965 sulfate + 0.0030965 Spermidine + 0.001885 minor teichoic acid (acetylgalactosamine glucose phosphate, n=30) + 0.0030965 5,6,7,8-Tetrahydrofolate + 0.0030965 Thiamine diphosphate + 0.21107 L-threonine + 0.047202 L-tryptophan + 0.12068 L-tyrosine + 0.025011 Undecaprenyl diphosphate + 0.090832 UTP + 0.35223 L-valine + 0.0030965 Zinc -> 0.025011 Peptidoglycan polymer (n-1 subunits) + 40 ADP + 0.0030965 apoprotein + Produced biomass + 0.0030965 Cobinamide + 0.0030965 5,6-Dimethylbenzimidazole + 40 H+ + 39.9969 phosphate + 0.48459 Diphosphate  (cytosol)

Genes: ERR1022320.contigs.RAST.CDS.498, ERR1022320.contigs.RAST.CDS.496, ERR1022320.contigs.RAST.CDS.497, ERR1022320.contigs.RAST.CDS.494, ERR1022320.contigs.RAST.CDS.495, ERR1022320.contigs.RAST.CDS.1889